Organism: Daucus carota
Source: MapMan bin assignment (PLAZA 5.0)

Cysteine proteinase (5):
DCAR_004915, DCAR_027803, DCAR_000781, DCAR_027805, DCAR_027804

Metacaspase-like regulator (4):
DCAR_004003, DCAR_015794, DCAR_018068, DCAR_021863

Metacaspase-like regulator (3):
DCAR_013519, DCAR_019907, DCAR_009667

Cysteine protease (1):
DCAR_016796

MapMan bin: Multi-process regulation > Programmed Cell Death (PCD) system > vacuole-mediated cell death
Identifier: 27.2.4
Parent bin: Multi-process regulation > Programmed Cell Death (PCD) system
Child terms with annotated genes: Multi-process regulation > Programmed Cell Death (PCD) system > vacuole-mediated cell death > cysteine proteinase (VPE) (5); Multi-process regulation > Programmed Cell Death (PCD) system > vacuole-mediated cell death > metacaspase-like regulator (MCP1) (4); Multi-process regulation > Programmed Cell Death (PCD) system > vacuole-mediated cell death > metacaspase-like regulator (MCP2) (3); Multi-process regulation > Programmed Cell Death (PCD) system > vacuole-mediated cell death > cysteine protease (XCP) (1)
